Pathway: Ubiquinone and other terpenoid-quinone biosynthesis - Schistocerca gregaria (desert locust)
KEGG pathway sgre00130
Organism: Schistocerca gregaria (desert locust) (Eukaryotes > Animals > Insects > other Insecta)
The steps and any description are KEGG's general ones. This genome's genes are matched to them by orthology.
Class: Metabolism > Metabolism of cofactors and vitamins

[Ubiquinone biosynthesis, eukaryotes, 4-hydroxybenzoate + polyprenyl-PP => ubiquinone (module M00128, partly present)]
1. 4-Hydroxybenzoate + all-trans-Polyprenyl diphosphate => 4-Hydroxy-3-polyprenylbenzoate. all-trans-Polyprenyl diphosphate + 4-Hydroxybenzoate <=> 4-Hydroxy-3-polyprenylbenzoate + Diphosphate (R05000, EC 2.5.1.39). Catalysed by 4-hydroxybenzoate polyprenyltransferase: Coq2 (126281542).
2. 4-Hydroxy-3-polyprenylbenzoate => 3,4-Dihydroxy-5-polyprenylbenzoate. Reaction R08770. No gene is listed for this step.
3. 3,4-Dihydroxy-5-polyprenylbenzoate => 3-Methoxy-4-hydroxy-5-polyprenylbenzoate. 3,4-Dihydroxy-5-polyprenylbenzoate + S-Adenosyl-L-methionine <=> 3-Methoxy-4-hydroxy-5-polyprenylbenzoate + S-Adenosyl-L-homocysteine (R08771, EC 2.1.1.114). Catalysed by polyprenyldihydroxybenzoate methyltransferase / 3-demethylubiquinol 3-O-methyltransferase: 126323248, 126336759.
4. 3-Methoxy-4-hydroxy-5-polyprenylbenzoate => 2-Polyprenyl-6-methoxyphenol. 3-Methoxy-4-hydroxy-5-polyprenylbenzoate <=> 2-Polyprenyl-6-methoxyphenol + CO2 (R08772, EC 4.1.1.130). Catalysed by 4-hydroxy-3-methoxy-5-polyprenylbenzoate decarboxylase: Coq4 (126268633).
5. 2-Polyprenyl-6-methoxyphenol => 2-Methoxy-6-all-trans-polyprenyl-1,4-benzoquinol. Reaction R13426. No gene is listed for this step.
6. 2-Methoxy-6-all-trans-polyprenyl-1,4-benzoquinol => 5-Methoxy-2-methyl-3-(all-trans-polyprenyl)benzene-1,4-diol. S-Adenosyl-L-methionine + 2-Methoxy-6-all-trans-polyprenyl-1,4-benzoquinol <=> S-Adenosyl-L-homocysteine + 5-Methoxy-2-methyl-3-(all-trans-polyprenyl)benzene-1,4-diol (R09737, EC 2.1.1.201). Catalysed by 2-methoxy-6-polyprenyl-1,4-benzoquinol methylase: Coq5 (126285364).
7. 5-Methoxy-2-methyl-3-(all-trans-polyprenyl)benzene-1,4-diol <=> 2-Polyprenyl-3-methyl-6-methoxy-1,4-benzoquinone. Reaction R13456. No gene is listed for this step.
8. 2-Polyprenyl-3-methyl-6-methoxy-1,4-benzoquinone => 2-Polyprenyl-3-methyl-5-hydroxy-6-methoxy-1,4-benzoquinone. 2-Polyprenyl-3-methyl-6-methoxy-1,4-benzoquinone + NADH + Oxygen <=> 2-Polyprenyl-3-methyl-5-hydroxy-6-methoxy-1,4-benzoquinone + NAD+ + H2O (R13408, EC 1.14.13.253). Catalysed by 3-demethoxyubiquinone 3-hydroxylase (NADH): Coq7 (126271929).
9. 2-Polyprenyl-3-methyl-5-hydroxy-6-methoxy-1,4-benzoquinone <=> Ubiquinone. 2-Polyprenyl-3-methyl-5-hydroxy-6-methoxy-1,4-benzoquinone + S-Adenosyl-L-methionine <=> Ubiquinone + S-Adenosyl-L-homocysteine (R08781, EC 2.1.1.64). Catalysed by polyprenyldihydroxybenzoate methyltransferase / 3-demethylubiquinol 3-O-methyltransferase: 126323248, 126336759.

[Further reactions]
  5-Methoxy-2-methyl-3-(all-trans-polyprenyl)benzene-1,4-diol => 3-Demethylubiquinol. 5-Methoxy-2-methyl-3-(all-trans-polyprenyl)benzene-1,4-diol + Reduced acceptor + Oxygen <=> 3-Demethylubiquinol + Acceptor + H2O (R12067, EC 1.14.99.60). Catalysed by 3-demethoxyubiquinol 3-hydroxylase: Coq7.
  Phylloquinol => Vitamin K1 epoxide. Gla protein + Vitamin K1 epoxide + H2O <=> Gla protein precursor + Phylloquinol + CO2 + Oxygen (R05144, EC 4.1.1.90). Catalysed by vitamin K-dependent gamma-carboxylase: 126320553.
  Vitamin K1 epoxide => Phylloquinone. Phylloquinone + Oxidized dithiothreitol + H2O <=> Vitamin K1 epoxide + Dithiothreitol (R03511, EC 1.17.4.4). Catalysed by vitamin-K-epoxide reductase (warfarin-sensitive): Vkor (126284065).
  Links 2-Polyprenyl-3-methyl-6-methoxy-1,4-benzoquinone and 2-Polyprenyl-3-methyl-5-hydroxy-6-methoxy-1,4-benzoquinone. 2-Polyprenyl-3-methyl-6-methoxy-1,4-benzoquinone + Reduced acceptor + Oxygen <=> 2-Polyprenyl-3-methyl-5-hydroxy-6-methoxy-1,4-benzoquinone + Acceptor + H2O (R08775, EC 1.14.13.-). Catalysed by 3-demethoxyubiquinol 3-hydroxylase: Coq7.
  Menaquinol => 2,3-Epoxymenaquinone. 2,3-Epoxymenaquinone + Gla protein + H2O <=> Menaquinol + Gla protein precursor + CO2 + Oxygen (R09991, EC 4.1.1.90). Catalysed by vitamin K-dependent gamma-carboxylase: 126320553.
  2,3-Epoxymenaquinone => Menaquinone. 2,3-Epoxymenaquinone + Dithiothreitol <=> Menaquinone + Oxidized dithiothreitol + H2O (R09992, EC 1.17.4.4). Catalysed by vitamin-K-epoxide reductase (warfarin-sensitive): Vkor.
  L-Tyrosine => 3-(4-Hydroxyphenyl)pyruvate. L-Tyrosine + 2-Oxoglutarate <=> 3-(4-Hydroxyphenyl)pyruvate + L-Glutamate (R00734, EC 2.6.1.5). Catalysed by tyrosine aminotransferase: Tat (126333363).
  3-(4-Hydroxyphenyl)pyruvate => Homogentisate. 3-(4-Hydroxyphenyl)pyruvate + Oxygen <=> Homogentisate + CO2 (R02521, EC 1.13.11.27). Catalysed by 4-hydroxyphenylpyruvate dioxygenase: 126336714.
  4-Coumarate => p-Coumaroyl-CoA. ATP + 4-Coumarate + CoA <=> AMP + Diphosphate + p-Coumaroyl-CoA (R01616, EC 6.2.1.12). Catalysed by 4-coumarate--CoA ligase: 126291873, 126347783.
  2-Hexaprenyl-3-methyl-5-hydroxy-6-methoxy-1,4-benzoquinone => Ubiquinone. 2-Hexaprenyl-3-methyl-5-hydroxy-6-methoxy-1,4-benzoquinone + S-Adenosyl-L-methionine <=> Ubiquinone-6 + S-Adenosyl-L-homocysteine (R02175, EC 2.1.1.64). Catalysed by polyprenyldihydroxybenzoate methyltransferase / 3-demethylubiquinol 3-O-methyltransferase: 126323248, 126336759.
  S-Adenosyl-L-methionine + 3-Demethylubiquinone-9 <=> S-Adenosyl-L-homocysteine + Ubiquinone-9 (R07235, EC 2.1.1.64). Catalysed by polyprenyldihydroxybenzoate methyltransferase / 3-demethylubiquinol 3-O-methyltransferase: 126323248, 126336759.
  2-Polyprenyl-6-methoxy-1,4-benzoquinone + S-Adenosyl-L-methionine <=> 2-Polyprenyl-3-methyl-6-methoxy-1,4-benzoquinone + S-Adenosyl-L-homocysteine (R08774). Catalysed by 2-methoxy-6-polyprenyl-1,4-benzoquinol methylase: Coq5.
